Pathway: Caffeine metabolism - Nicrophorus vespilloides (burying beetle)
KEGG pathway nvl00232
Organism: Nicrophorus vespilloides (burying beetle) (Eukaryotes > Animals > Insects > Coleoptera)
Derived from the reference map by orthology, which does not show that the pathway is active here.
Class: Metabolism > Biosynthesis of other secondary metabolites

[Reactions]
* 1-Methylxanthine => 1-Methyluric acid. 1-Methylxanthine + H2O + Oxygen <=> 1-Methyluric acid + Hydrogen peroxide (R07942, EC 1.17.3.2). Catalysed by xanthine dehydrogenase/oxidase: ry (108556639), 108558270, 108564547.
* 1,3,7-Trimethyluric acid => 3,6,8-Trimethylallantoin. 1,3,7-Trimethyluric acid + Oxygen + 2 H2O <=> 3,6,8-Trimethylallantoin + CO2 + Hydrogen peroxide (R07981, EC 1.7.3.3). Catalysed by urate oxidase: 108565014.
* 1,7-Dimethylxanthine => 1,7-Dimethyluric acid. 1,7-Dimethylxanthine + Oxygen + H2O <=> 1,7-Dimethyluric acid + Hydrogen peroxide (R07977, EC 1.17.3.2). Catalysed by xanthine dehydrogenase/oxidase: ry, 108558270, 108564547.
* Theobromine => 3,7-Dimethyluric acid. Theobromine + H2O + Oxygen <=> 3,7-Dimethyluric acid + Hydrogen peroxide (R07978, EC 1.17.3.2). Catalysed by xanthine dehydrogenase/oxidase: ry, 108558270, 108564547.
* 7-Methylxanthine => 7-Methyluric acid. 7-Methylxanthine + Oxygen + H2O <=> 7-Methyluric acid + Hydrogen peroxide (R07979, EC 1.17.3.2). Catalysed by xanthine dehydrogenase/oxidase: ry, 108558270, 108564547.
